Methylglyoxal degradation in Absidia glauca

Class: Secondary metabolite metabolism. Proteins placed by automatic annotation (unreviewed entries).

Sub-pathway: (R)-lactate from methylglyoxal
Step 1 of 2: lactoylglutathione lyase (EC 4.4.1.5). Genes: ABSGL_05874.1 scaffold 7570 (A0A168NBA0)
  (R)-S-lactoylglutathione = methylglyoxal + glutathione [RHEA:19069]
Step 2 of 2: hydroxyacylglutathione hydrolase (EC 3.1.2.6). Genes: ABSGL_14189.1 scaffold 14385 (A0A163K6M8), ABSGL_05263.1 scaffold 6884 (A0A163LYM9), ABSGL_06529.1 scaffold 8356 (A0A168NLZ0), ABSGL_12259.1 scaffold 12745 (A0A168RA40)
  an S-(2-hydroxyacyl)glutathione + H2O = a 2-hydroxy carboxylate + glutathione + H(+) [RHEA:21864]
